Nitric oxide reduction in Escherichia coli S88

Class: Nitrogen metabolism. Proteins placed by automatic annotation (unreviewed entries).

Other members. Genes: norV (ECS88_2973, B7MKH9)
